Lipid metabolism > glycerolipid biosynthesis > diacylglycerol > phosphatidate phosphatase (LPP-alpha)
Zostera marina, MapMan bin assignment (PLAZA 5.0)

Identifier: 5.2.2.1
Parent bin: Lipid metabolism > glycerolipid biosynthesis > diacylglycerol

Genes assigned to this bin (2):
- Zosma05g02790
- Zosma01g11230
